# Protein biosynthesis > aminoacyl-tRNA synthetase activities > proline-tRNA ligase

Organism: Oryza sativa ssp. indica
Source: MapMan bin assignment (PLAZA 5.0)

Genes assigned to this bin (2):
- OsR498G0713578300.01
- OsR498G1221500100.01

Identifier: 17.2.17
Parent bin: Protein biosynthesis > aminoacyl-tRNA synthetase activities
